Organism: Kluyvera georgiana ATCC 51603. Proteins placed by automatic annotation (unreviewed entries).

Sub-pathway: 5-oxo-4,5-dihydro-2-furylacetate from catechol
Step 1 of 3: catechol 1,2-dioxygenase (EC 1.13.11.1). Genes: M989_02002 (A0A1B7JZX3)
  catechol + O2 = cis,cis-muconate + 2 H(+) [RHEA:23852]
Step 3 of 3: muconolactone Delta-isomerase (EC 5.3.3.4). Genes: M989_02001 (A0A1B7JZX5)
  (S)-muconolactone = (4,5-dihydro-5-oxofuran-2-yl)-acetate [RHEA:12348]

Pathway: beta-ketoadipate pathway (aromatic compound metabolism) in Kluyvera georgiana ATCC 51603.
